Chondroitin sulfate biosynthesis in Myotis lucifugus

Class: Glycan metabolism. Proteins placed by automatic annotation (unreviewed entries).

Member: protein xylosyltransferase (EC 2.4.2.26). Genes: XYLT2 (G1P4Z3), XYLT1 (G1PPW2)
  L-seryl-[protein] + UDP-alpha-D-xylose = 3-O-(beta-D-xylosyl)-L-seryl-[protein] + UDP + H(+) [RHEA:50192]
